FAD biosynthesis in Lactobacillus hominis DSM 23910 = CRBIP 24.179

Class: Cofactor biosynthesis. Proteins placed by automatic annotation (unreviewed entries).

Sub-pathway: FAD from FMN
Step 1 of 1: FAD synthase (EC 2.7.7.2); riboflavin kinase (EC 2.7.1.26). Genes: BN55_03790 (I7KG90)
  FMN + ATP + H(+) = FAD + diphosphate [RHEA:17237]
  riboflavin + ATP = FMN + ADP + H(+) [RHEA:14357]
